TCA cycle in Methylovulum psychrotolerans HV10 M2

Genome GCF_002209385.1 (Gammaproteobacteria); 10 of 16 orthologous groups present.

- GltA, Citrate synthase (COG0372; EC 2.3.3.16): CEK71_RS12305 (WP_088619666.1, 433 aa)
- AcnB, Aconitase B (COG1049; EC 4.2.1.3): CEK71_RS09165 (WP_088619110.1, 851 aa)
- LeuB, Isocitrate dehydrogenase (COG0473; EC 1.1.1.42): CEK71_RS02555 (WP_088617917.1, 362 aa), CEK71_RS20855 (WP_088621720.1, 336 aa)
- SucA, 2-oxoglutarate dehydrogenase complex, dehydrogenase (E1) component (COG0567; EC 1.2.4.2): CEK71_RS03220 (WP_088618036.1, 941 aa)
- SucD, Succinyl-CoA synthetase, alpha subunit (COG0074; EC 6.2.1.5): CEK71_RS16675 (WP_088620436.1, 288 aa), CEK71_RS18045 (WP_088620683.1, 295 aa)
- SucC, Succinyl-CoA synthetase, beta subunit (COG0045; EC 6.2.1.5): CEK71_RS16670 (WP_088620435.1, 388 aa), CEK71_RS18040 (WP_088620682.1, 395 aa)
- SdhA, Succinate dehydrogenase, flavoprotein subunit (COG1053; EC 1.3.5.1): CEK71_RS07580 (WP_088618826.1, 594 aa)
- SdhB/FrdB, Succinate dehydrogenase, Fe-S protein subunit (COG0479; EC 1.3.5.1): CEK71_RS07570 (WP_088618824.1, 259 aa)
- FumC, Fumarase hydratase, class II (COG0114; EC 4.2.1.2): CEK71_RS04400 (WP_088618249.1, 460 aa)
- Mdh, Malate dehydrogenase (COG0039; EC 1.1.1.37): CEK71_RS10725 (WP_088619377.1, 325 aa)
Not found in this genome: AcnA (COG1048), Icd (COG0538), IcdM (COG2838), TtdA (COG1951), FumA (COG1838), AllD (COG2055)
